Organism: Aquihabitans G128, genome GCF_019048865.1 (Actinomycetota); 1 of 6 orthologous groups of one pathway present.

- ChiX, Type X secretion system peptidoglycan hydrolase component ChiX (COG6078): KSP35_RS05000 (WP_216999488.1, 226 aa)
Not found in this genome: ChiW (COG6077), ChiY (COG6079), ChiZ (COG6080), LydA (COG6081), ZliS (COG3926)

Pathway or system: Type X secretion system.
